L-tryptophan biosynthesis in Streptococcus sinensis

Class: Amino-acid biosynthesis. Proteins placed by automatic annotation (unreviewed entries).

Sub-pathway: L-tryptophan from chorismate
Step 5 of 5: tryptophan synthase (EC 4.2.1.20). Genes: trpB (SSIN_0753, A0A0A0DKF8)
  (1S,2R)-1-C-(indol-3-yl)glycerol 3-phosphate + L-serine = D-glyceraldehyde 3-phosphate + L-tryptophan + H2O [RHEA:10532]
